A KEGG organism pathway
Organism: Melitaea cinxia (Glanville fritillary) (Eukaryotes > Animals > Insects > Lepidoptera)
The steps and any description are KEGG's general ones. This genome's genes are matched to them by orthology.

Reaction sequence 1
Step 1: Acetyl-[acyl-carrier protein] + Malonyl-[acyl-carrier protein] => Acetoacetyl-[acp]. Acetyl-[acyl-carrier protein] + Malonyl-[acyl-carrier protein] <=> Acetoacetyl-[acp] + CO2 + Acyl-carrier protein (R04355, EC 2.3.1.179, 2.3.1.85). Catalysed by fatty acid synthase, animal type: FASN1 (123659490), 123663274, 123663275, 123663277, 123663278, FASN3 (123663365), 123663600, 123663604, 123663605, 123663607; 3-oxoacyl-[acyl-carrier-protein] synthase II: 123653434.
Step 2: Acetoacetyl-[acp] <=> (3R)-3-Hydroxybutanoyl-[acyl-carrier protein]. (3R)-3-Hydroxybutanoyl-[acyl-carrier protein] + NADP+ <=> Acetoacetyl-[acp] + NADPH + H+ (R04533, EC 2.3.1.85). Catalysed by fatty acid synthase, animal type: FASN1, 123663274, 123663275, 123663277, 123663278, FASN3, 123663600, 123663604, 123663605, 123663607.
Step 3: (3R)-3-Hydroxybutanoyl-[acyl-carrier protein] <=> But-2-enoyl-[acyl-carrier protein]. (3R)-3-Hydroxybutanoyl-[acyl-carrier protein] <=> But-2-enoyl-[acyl-carrier protein] + H2O (R04428, EC 2.3.1.85, 4.2.1.-). Catalysed by fatty acid synthase, animal type: FASN1, 123663274, 123663275, 123663277, 123663278, FASN3, 123663600, 123663604, 123663605, 123663607; 3-hydroxyacyl-thioester dehydratase, animal type: 123659263.
Step 4: But-2-enoyl-[acyl-carrier protein] <=> Butyryl-[acp]. Butyryl-[acp] + NADP+ <=> But-2-enoyl-[acyl-carrier protein] + NADPH + H+ (R04430, EC 2.3.1.85, 1.3.1.-). Catalysed by fatty acid synthase, animal type: FASN1, 123663274, 123663275, 123663277, 123663278, FASN3, 123663600, 123663604, 123663605, 123663607; mitochondrial enoyl-[acyl-carrier protein] reductase / trans-2-enoyl-CoA reductase: 123660273.
Step 5: Butyryl-[acp] + Malonyl-[acyl-carrier protein] => 3-Oxohexanoyl-[acp]. Butyryl-[acp] + Malonyl-[acyl-carrier protein] <=> 3-Oxohexanoyl-[acp] + CO2 + Acyl-carrier protein (R04952, EC 2.3.1.179, 2.3.1.85). Catalysed by fatty acid synthase, animal type: FASN1, 123663274, 123663275, 123663277, 123663278, FASN3, 123663600, 123663604, 123663605, 123663607; 3-oxoacyl-[acyl-carrier-protein] synthase II: 123653434.
Step 6: 3-Oxohexanoyl-[acp] <=> (3R)-3-Hydroxyhexanoyl-[acyl-carrier protein]. (3R)-3-Hydroxyhexanoyl-[acyl-carrier protein] + NADP+ <=> 3-Oxohexanoyl-[acp] + NADPH + H+ (R04953, EC 2.3.1.85). Catalysed by fatty acid synthase, animal type: FASN1, 123663274, 123663275, 123663277, 123663278, FASN3, 123663600, 123663604, 123663605, 123663607.
Step 7: (3R)-3-Hydroxyhexanoyl-[acyl-carrier protein] <=> trans-Hex-2-enoyl-[acp]. (3R)-3-Hydroxyhexanoyl-[acyl-carrier protein] <=> trans-Hex-2-enoyl-[acp] + H2O (R04954, EC 2.3.1.85, 4.2.1.-). Catalysed by fatty acid synthase, animal type: FASN1, 123663274, 123663275, 123663277, 123663278, FASN3, 123663600, 123663604, 123663605, 123663607; 3-hydroxyacyl-thioester dehydratase, animal type: 123659263.
Step 8: trans-Hex-2-enoyl-[acp] <=> Hexanoyl-[acp]. Hexanoyl-[acp] + NADP+ <=> trans-Hex-2-enoyl-[acp] + NADPH + H+ (R04956, EC 2.3.1.85, 1.3.1.-). Catalysed by fatty acid synthase, animal type: FASN1, 123663274, 123663275, 123663277, 123663278, FASN3, 123663600, 123663604, 123663605, 123663607; mitochondrial enoyl-[acyl-carrier protein] reductase / trans-2-enoyl-CoA reductase: 123660273.
Step 9: Hexanoyl-[acp] + Malonyl-[acyl-carrier protein] => 3-Oxooctanoyl-[acp]. Hexanoyl-[acp] + Malonyl-[acyl-carrier protein] <=> 3-Oxooctanoyl-[acp] + CO2 + Acyl-carrier protein (R04957, EC 2.3.1.179, 2.3.1.85). Catalysed by fatty acid synthase, animal type: FASN1, 123663274, 123663275, 123663277, 123663278, FASN3, 123663600, 123663604, 123663605, 123663607; 3-oxoacyl-[acyl-carrier-protein] synthase II: 123653434.
Step 10: 3-Oxooctanoyl-[acp] <=> (3R)-3-Hydroxyoctanoyl-[acyl-carrier protein]. (3R)-3-Hydroxyoctanoyl-[acyl-carrier protein] + NADP+ <=> 3-Oxooctanoyl-[acp] + NADPH + H+ (R04536, EC 2.3.1.85). Catalysed by fatty acid synthase, animal type: FASN1, 123663274, 123663275, 123663277, 123663278, FASN3, 123663600, 123663604, 123663605, 123663607.
Step 11: (3R)-3-Hydroxyoctanoyl-[acyl-carrier protein] <=> trans-Oct-2-enoyl-[acp]. (3R)-3-Hydroxyoctanoyl-[acyl-carrier protein] <=> trans-Oct-2-enoyl-[acp] + H2O (R04537, EC 2.3.1.85, 4.2.1.-). Catalysed by fatty acid synthase, animal type: FASN1, 123663274, 123663275, 123663277, 123663278, FASN3, 123663600, 123663604, 123663605, 123663607; 3-hydroxyacyl-thioester dehydratase, animal type: 123659263.
Step 12: trans-Oct-2-enoyl-[acp] <=> Octanoyl-[acp]. Octanoyl-[acp] + NADP+ <=> trans-Oct-2-enoyl-[acp] + NADPH + H+ (R04959, EC 2.3.1.85, 1.3.1.-). Catalysed by fatty acid synthase, animal type: FASN1, 123663274, 123663275, 123663277, 123663278, FASN3, 123663600, 123663604, 123663605, 123663607; mitochondrial enoyl-[acyl-carrier protein] reductase / trans-2-enoyl-CoA reductase: 123660273.
Step 13: Octanoyl-[acp] + Malonyl-[acyl-carrier protein] => 3-Oxodecanoyl-[acp]. Octanoyl-[acp] + Malonyl-[acyl-carrier protein] <=> 3-Oxodecanoyl-[acp] + CO2 + Acyl-carrier protein (R04960, EC 2.3.1.179, 2.3.1.85). Catalysed by fatty acid synthase, animal type: FASN1, 123663274, 123663275, 123663277, 123663278, FASN3, 123663600, 123663604, 123663605, 123663607; 3-oxoacyl-[acyl-carrier-protein] synthase II: 123653434.
Step 14: 3-Oxodecanoyl-[acp] <=> (3R)-3-Hydroxydecanoyl-[acyl-carrier protein]. (3R)-3-Hydroxydecanoyl-[acyl-carrier protein] + NADP+ <=> 3-Oxodecanoyl-[acp] + NADPH (R04534, EC 2.3.1.85). Catalysed by fatty acid synthase, animal type: FASN1, 123663274, 123663275, 123663277, 123663278, FASN3, 123663600, 123663604, 123663605, 123663607.
Step 15: (3R)-3-Hydroxydecanoyl-[acyl-carrier protein] <=> trans-Dec-2-enoyl-[acp]. (3R)-3-Hydroxydecanoyl-[acyl-carrier protein] <=> trans-Dec-2-enoyl-[acp] + H2O (R04535, EC 2.3.1.85, 4.2.1.-). Catalysed by fatty acid synthase, animal type: FASN1, 123663274, 123663275, 123663277, 123663278, FASN3, 123663600, 123663604, 123663605, 123663607; 3-hydroxyacyl-thioester dehydratase, animal type: 123659263.
Step 16: trans-Dec-2-enoyl-[acp] <=> Decanoyl-[acp]. Decanoyl-[acp] + NADP+ <=> trans-Dec-2-enoyl-[acp] + NADPH + H+ (R04962, EC 2.3.1.85, 1.3.1.-). Catalysed by fatty acid synthase, animal type: FASN1, 123663274, 123663275, 123663277, 123663278, FASN3, 123663600, 123663604, 123663605, 123663607; mitochondrial enoyl-[acyl-carrier protein] reductase / trans-2-enoyl-CoA reductase: 123660273.
Step 17: Decanoyl-[acp] + Malonyl-[acyl-carrier protein] => 3-Oxododecanoyl-[acp]. Decanoyl-[acp] + Malonyl-[acyl-carrier protein] <=> 3-Oxododecanoyl-[acp] + CO2 + Acyl-carrier protein (R04963, EC 2.3.1.179, 2.3.1.85). Catalysed by fatty acid synthase, animal type: FASN1, 123663274, 123663275, 123663277, 123663278, FASN3, 123663600, 123663604, 123663605, 123663607; 3-oxoacyl-[acyl-carrier-protein] synthase II: 123653434.
Step 18: 3-Oxododecanoyl-[acp] <=> (3R)-3-Hydroxydodecanoyl-[acyl-carrier protein]. (3R)-3-Hydroxydodecanoyl-[acyl-carrier protein] + NADP+ <=> 3-Oxododecanoyl-[acp] + NADPH + H+ (R04964, EC 2.3.1.85). Catalysed by fatty acid synthase, animal type: FASN1, 123663274, 123663275, 123663277, 123663278, FASN3, 123663600, 123663604, 123663605, 123663607.
Step 19: (3R)-3-Hydroxydodecanoyl-[acyl-carrier protein] <=> trans-Dodec-2-enoyl-[acp]. (3R)-3-Hydroxydodecanoyl-[acyl-carrier protein] <=> trans-Dodec-2-enoyl-[acp] + H2O (R04965, EC 2.3.1.85, 4.2.1.-). Catalysed by fatty acid synthase, animal type: FASN1, 123663274, 123663275, 123663277, 123663278, FASN3, 123663600, 123663604, 123663605, 123663607; 3-hydroxyacyl-thioester dehydratase, animal type: 123659263.
Step 20: trans-Dodec-2-enoyl-[acp] <=> Dodecanoyl-[acyl-carrier protein]. Dodecanoyl-[acyl-carrier protein] + NADP+ <=> trans-Dodec-2-enoyl-[acp] + NADPH + H+ (R04725, EC 2.3.1.85, 1.3.1.-). Catalysed by fatty acid synthase, animal type: FASN1, 123663274, 123663275, 123663277, 123663278, FASN3, 123663600, 123663604, 123663605, 123663607; mitochondrial enoyl-[acyl-carrier protein] reductase / trans-2-enoyl-CoA reductase: 123660273.
Step 21: Dodecanoyl-[acyl-carrier protein] + Malonyl-[acyl-carrier protein] => 3-Oxotetradecanoyl-[acp]. Dodecanoyl-[acyl-carrier protein] + Malonyl-[acyl-carrier protein] <=> 3-Oxotetradecanoyl-[acp] + CO2 + Acyl-carrier protein (R04726, EC 2.3.1.179, 2.3.1.85). Catalysed by fatty acid synthase, animal type: FASN1, 123663274, 123663275, 123663277, 123663278, FASN3, 123663600, 123663604, 123663605, 123663607; 3-oxoacyl-[acyl-carrier-protein] synthase II: 123653434.
Step 22: 3-Oxotetradecanoyl-[acp] <=> (3R)-3-Hydroxytetradecanoyl-[acyl-carrier protein]. (3R)-3-Hydroxytetradecanoyl-[acyl-carrier protein] + NADP+ <=> 3-Oxotetradecanoyl-[acp] + NADPH + H+ (R04566, EC 2.3.1.85). Catalysed by fatty acid synthase, animal type: FASN1, 123663274, 123663275, 123663277, 123663278, FASN3, 123663600, 123663604, 123663605, 123663607.
Step 23: (3R)-3-Hydroxytetradecanoyl-[acyl-carrier protein] <=> trans-Tetradec-2-enoyl-[acp]. (3R)-3-Hydroxytetradecanoyl-[acyl-carrier protein] <=> trans-Tetradec-2-enoyl-[acp] + H2O (R04568, EC 2.3.1.85, 4.2.1.-). Catalysed by fatty acid synthase, animal type: FASN1, 123663274, 123663275, 123663277, 123663278, FASN3, 123663600, 123663604, 123663605, 123663607; 3-hydroxyacyl-thioester dehydratase, animal type: 123659263.
Step 24: trans-Tetradec-2-enoyl-[acp] <=> Tetradecanoyl-[acp]. Tetradecanoyl-[acp] + NADP+ <=> trans-Tetradec-2-enoyl-[acp] + NADPH + H+ (R04967, EC 2.3.1.85, 1.3.1.-). Catalysed by fatty acid synthase, animal type: FASN1, 123663274, 123663275, 123663277, 123663278, FASN3, 123663600, 123663604, 123663605, 123663607; mitochondrial enoyl-[acyl-carrier protein] reductase / trans-2-enoyl-CoA reductase: 123660273.
Step 25: Tetradecanoyl-[acp] + Malonyl-[acyl-carrier protein] => 3-Oxohexadecanoyl-[acp]. Tetradecanoyl-[acp] + Malonyl-[acyl-carrier protein] <=> 3-Oxohexadecanoyl-[acp] + CO2 + Acyl-carrier protein (R04968, EC 2.3.1.179, 2.3.1.85). Catalysed by fatty acid synthase, animal type: FASN1, 123663274, 123663275, 123663277, 123663278, FASN3, 123663600, 123663604, 123663605, 123663607; 3-oxoacyl-[acyl-carrier-protein] synthase II: 123653434.
Step 26: 3-Oxohexadecanoyl-[acp] <=> (3R)-3-Hydroxypalmitoyl-[acyl-carrier protein]. (3R)-3-Hydroxypalmitoyl-[acyl-carrier protein] + NADP+ <=> 3-Oxohexadecanoyl-[acp] + NADPH + H+ (R04543, EC 2.3.1.85). Catalysed by fatty acid synthase, animal type: FASN1, 123663274, 123663275, 123663277, 123663278, FASN3, 123663600, 123663604, 123663605, 123663607.
Step 27: (3R)-3-Hydroxypalmitoyl-[acyl-carrier protein] <=> trans-Hexadec-2-enoyl-[acp]. (3R)-3-Hydroxypalmitoyl-[acyl-carrier protein] <=> trans-Hexadec-2-enoyl-[acp] + H2O (R04544, EC 2.3.1.85, 4.2.1.-). Catalysed by fatty acid synthase, animal type: FASN1, 123663274, 123663275, 123663277, 123663278, FASN3, 123663600, 123663604, 123663605, 123663607; 3-hydroxyacyl-thioester dehydratase, animal type: 123659263.
Step 28: trans-Hexadec-2-enoyl-[acp] <=> Hexadecanoyl-[acp]. Hexadecanoyl-[acp] + NADP+ <=> trans-Hexadec-2-enoyl-[acp] + NADPH + H+ (R04970, EC 2.3.1.85, 1.3.1.-). Catalysed by fatty acid synthase, animal type: FASN1, 123663274, 123663275, 123663277, 123663278, FASN3, 123663600, 123663604, 123663605, 123663607; mitochondrial enoyl-[acyl-carrier protein] reductase / trans-2-enoyl-CoA reductase: 123660273.

Reaction sequence 2
Step 1: Acetyl-CoA <=> Malonyl-CoA. ATP + Acetyl-CoA + HCO3- <=> ADP + Orthophosphate + Malonyl-CoA (R00742, EC 6.4.1.2). Catalysed by acetyl-CoA carboxylase / biotin carboxylase 1: ACC (123668303).
Step 2: Malonyl-CoA => Malonyl-[acyl-carrier protein]. Malonyl-CoA + Acyl-carrier protein <=> CoA + Malonyl-[acyl-carrier protein] (R01626, EC 2.3.1.39, 2.3.1.85). Catalysed by [acyl-carrier-protein] S-malonyltransferase: beg (123654821); fatty acid synthase, animal type: FASN1, 123663274, 123663275, 123663277, 123663278, FASN3, 123663600, 123663604, 123663605, 123663607.
Step 3: From the substrate of step 1: Acetyl-CoA => Acetyl-[acyl-carrier protein]. Acetyl-CoA + Acyl-carrier protein <=> CoA + Acetyl-[acyl-carrier protein] (R01624, EC 2.3.1.85). Catalysed by fatty acid synthase, animal type: FASN1, 123663274, 123663275, 123663277, 123663278, FASN3, 123663600, 123663604, 123663605, 123663607.
Step 4: Acetyl-[acyl-carrier protein] + Malonyl-[acyl-carrier protein] => Acetoacetyl-[acp]. Reaction R04355 (FASN1, 123663274, 123663275, 123663277, 123663278, FASN3, 123663600, 123663604, 123663605, 123663607, 123653434), as in step 1 of reaction sequence 1.

Further reactions
Hexadecanoic acid => Palmitoyl-CoA. ATP + Hexadecanoic acid + CoA <=> AMP + Palmitoyl-CoA + Diphosphate (R01280, EC 6.2.1.3). Catalysed by long-chain-fatty-acid---CoA ligase: 123660604, Acsl (123669652); long-chain-fatty-acid---CoA ligase: bgm (123656802).
Acyl-[acyl-carrier protein] + Malonyl-[acyl-carrier protein] => 3-Oxoacyl-[acyl-carrier protein]. Acyl-[acyl-carrier protein] + Malonyl-[acyl-carrier protein] <=> 3-Oxoacyl-[acyl-carrier protein] + CO2 + Acyl-carrier protein (R02768, EC 2.3.1.179). Catalysed by 3-oxoacyl-[acyl-carrier-protein] synthase II: 123653434.
(3R)-3-Hydroxyacyl-[acyl-carrier protein] <=> trans-2,3-Dehydroacyl-[acyl-carrier protein]. (3R)-3-Hydroxyacyl-[acyl-carrier protein] <=> trans-2,3-Dehydroacyl-[acyl-carrier protein] + H2O (R10208, EC 4.2.1.-). Catalysed by 3-hydroxyacyl-thioester dehydratase, animal type: 123659263.
trans-2,3-Dehydroacyl-[acyl-carrier protein] <=> Acyl-[acyl-carrier protein]. Acyl-[acyl-carrier protein] + NADP+ <=> trans-2,3-Dehydroacyl-[acyl-carrier protein] + NADPH + H+ (R01404, EC 1.3.1.-). Catalysed by fatty acid synthase, animal type: FASN1, 123663274, 123663275, 123663277, 123663278, FASN3, 123663600, 123663604, 123663605, 123663607; mitochondrial enoyl-[acyl-carrier protein] reductase / trans-2-enoyl-CoA reductase: 123660273.
Hexadecanoyl-[acp] + Malonyl-[acyl-carrier protein] => 3-Oxostearoyl-[acp]. Hexadecanoyl-[acp] + Malonyl-[acyl-carrier protein] <=> 3-Oxostearoyl-[acp] + Acyl-carrier protein + CO2 (R07762, EC 2.3.1.179). Catalysed by 3-oxoacyl-[acyl-carrier-protein] synthase II: 123653434.
Tetradecanoyl-[acp] => Tetradecanoic acid. Tetradecanoyl-[acp] + H2O <=> Acyl-carrier protein + Tetradecanoic acid (R08159, EC 3.1.2.14). Catalysed by fatty acid synthase, animal type: FASN1, 123663274, 123663275, 123663277, 123663278, FASN3, 123663600, 123663604, 123663605, 123663607.
Hexadecanoyl-[acp] => Hexadecanoic acid. Hexadecanoyl-[acp] + H2O <=> Acyl-carrier protein + Hexadecanoic acid (R01706, EC 2.3.1.85). Catalysed by fatty acid synthase, animal type: FASN1, 123663274, 123663275, 123663277, 123663278, FASN3, 123663600, 123663604, 123663605, 123663607.
Malonyl-CoA + Acetyl-CoA => Long-chain fatty acid. Acetyl-CoA + n Malonyl-CoA + 2n NADPH + 2n H+ <=> Long-chain fatty acid + n CO2 + 2n NADP+ + (n+1) CoA + n H2O (R05188, EC 2.3.1.85). Catalysed by fatty acid synthase, animal type: FASN1, 123663274, 123663275, 123663277, 123663278, FASN3, 123663600, 123663604, 123663605, 123663607.
Long-chain fatty acid => Long-chain acyl-CoA. ATP + Long-chain fatty acid + CoA <=> AMP + Diphosphate + Long-chain acyl-CoA (R00390, EC 6.2.1.3). Catalysed by long-chain-fatty-acid---CoA ligase: 123660604, Acsl; long-chain-fatty-acid---CoA ligase: bgm.
Malonate => Malonyl-CoA. ATP + Malonate + CoA <=> AMP + Diphosphate + Malonyl-CoA (R12300, EC 6.2.1.76, 6.2.1.-). Catalysed by malonyl-CoA/methylmalonyl-CoA synthetase: Acsf3 (123665636).

Other genes on the map
ND-ACP (123656471): acyl carrier protein, mitochondrial isoform X1 [K03955]
123662282: estradiol 17-beta-dehydrogenase 8 [K13370; EC 1.1.1.62, 1.1.1.239]

Name of this pathway: Fatty acid biosynthesis - Melitaea cinxia (Glanville fritillary)
KEGG pathway mcix00061
Class: Metabolism > Lipid metabolism

Modules complete in this genome
beta-Oxidation, acyl-CoA synthesis (M00086)
Fatty acid biosynthesis, initiation (M00082)
Fatty acid biosynthesis, elongation (M00083)
